Lipopolysaccharide biosynthesis - Frigidibacter mobilis
KEGG pathway daa00540
Organism: Frigidibacter mobilis (Prokaryotes > Bacteria > Alphaproteobacteria > Frigidibacter)
Derived from the reference map by orthology, which does not show that the pathway is active here.
Class: Metabolism > Glycan biosynthesis and metabolism

Lipopolysaccharide (LPS) is the major component of the outer membrane of Gram-negative bacteria consisting of three domains: a hydrophobic anchor called lipid A, a non-repeating core oligosaccharide (OS) and a repetitive glycan polymer called O-antigen or O-polysaccharide (O-PS). The enzymes for the biosynthesis of lipid A are well conserved among Gram-negative bacterial species. The core OS connecting lipid A with O-antigen is divided into inner and outer parts. Five core types, K-12 and R1-R4, are identified in Escherichia coli, with the common inner part composed of Kdo (ketodeoxyoctulosonic acid) and Hep (heptose) residues and the outer part made of various sugar residues. O-antigen is the most variable part used for serotyping of pathogenic Escherichia coli, where about 170 types are known. All three domains are involved in toxicity, pathogenicity, antimicrobial resistance and other activities.

KDO2-lipid A biosynthesis, Raetz pathway, LpxL-LpxM type (module M00060, partly present)
Step 1: UDP-N-acetyl-alpha-D-glucosamine => UDP-3-O-(3-hydroxytetradecanoyl)-N-acetylglucosamine. (3R)-3-Hydroxytetradecanoyl-[acyl-carrier protein] + UDP-N-acetyl-alpha-D-glucosamine <=> Acyl-carrier protein + UDP-3-O-(3-hydroxytetradecanoyl)-N-acetylglucosamine (R04567, EC 2.3.1.129). Catalysed by UDP-N-acetylglucosamine acyltransferase: AKL17_1928.
Step 2: UDP-3-O-(3-hydroxytetradecanoyl)-N-acetylglucosamine => UDP-3-O-(3-hydroxytetradecanoyl)-D-glucosamine. UDP-3-O-(3-hydroxytetradecanoyl)-N-acetylglucosamine + H2O <=> UDP-3-O-(3-hydroxytetradecanoyl)-D-glucosamine + Acetate (R04587, EC 3.5.1.108). Catalysed by UDP-3-O-[3-hydroxymyristoyl] N-acetylglucosamine deacetylase: AKL17_1206.
Step 3: UDP-3-O-(3-hydroxytetradecanoyl)-D-glucosamine => UDP-2,3-bis(3-hydroxytetradecanoyl)glucosamine. UDP-3-O-(3-hydroxytetradecanoyl)-D-glucosamine + (3R)-3-Hydroxytetradecanoyl-[acyl-carrier protein] <=> UDP-2,3-bis(3-hydroxytetradecanoyl)glucosamine + Acyl-carrier protein (R04550, EC 2.3.1.191). Catalysed by UDP-3-O-[3-hydroxymyristoyl] glucosamine N-acyltransferase: AKL17_1831.
Step 4: UDP-2,3-bis(3-hydroxytetradecanoyl)glucosamine => Lipid X. UDP-2,3-bis(3-hydroxytetradecanoyl)glucosamine + H2O <=> UMP + Lipid X (R04549, EC 3.6.1.54). Catalysed by UDP-2,3-diacylglucosamine hydrolase: AKL17_1927.
Step 5: UDP-2,3-bis(3-hydroxytetradecanoyl)glucosamine + Lipid X => Lipid A disaccharide. UDP-2,3-bis(3-hydroxytetradecanoyl)glucosamine + Lipid X <=> UDP + Lipid A disaccharide (R04606, EC 2.4.1.182). Catalysed by lipid-A-disaccharide synthase: AKL17_1926.
Step 6: Lipid A disaccharide => 2,3,2'3'-Tetrakis(3-hydroxytetradecanoyl)-D-glucosaminyl-1,6-beta-D-glucosamine 1,4'-bisphosphate. ATP + Lipid A disaccharide <=> ADP + 2,3,2'3'-Tetrakis(3-hydroxytetradecanoyl)-D-glucosaminyl-1,6-beta-D-glucosamine 1,4'-bisphosphate (R04657, EC 2.7.1.130). Catalysed by tetraacyldisaccharide 4'-kinase: AKL17_4614.
Step 7: 2,3,2'3'-Tetrakis(3-hydroxytetradecanoyl)-D-glucosaminyl-1,6-beta-D-glucosamine 1,4'-bisphosphate => 3-Deoxy-D-manno-octulosonyl-lipid IV(A). 2,3,2'3'-Tetrakis(3-hydroxytetradecanoyl)-D-glucosaminyl-1,6-beta-D-glucosamine 1,4'-bisphosphate + CMP-3-deoxy-D-manno-octulosonate <=> 3-Deoxy-D-manno-octulosonyl-lipid IV(A) + CMP (R04658, EC 2.4.99.12). Catalysed by 3-deoxy-D-manno-octulosonic-acid transferase: AKL17_3489, AKL17_4615.
Step 8: 3-Deoxy-D-manno-octulosonyl-lipid IV(A) => KDO2-lipid IVA. 3-Deoxy-D-manno-octulosonyl-lipid IV(A) + CMP-3-deoxy-D-manno-octulosonate <=> KDO2-lipid IVA + CMP (R05074, EC 2.4.99.13). Catalysed by 3-deoxy-D-manno-octulosonic-acid transferase: AKL17_3489, AKL17_4615.
Step 9: KDO2-lipid IVA => Lauroyl-KDO2-lipid IV(A). Dodecanoyl-[acyl-carrier protein] + KDO2-lipid IVA <=> Lauroyl-KDO2-lipid IV(A) + Acyl-carrier protein (R05146, EC 2.3.1.241). Catalysed by Kdo2-lipid IVA lauroyltransferase/acyltransferase: AKL17_1683.
Step 10: Lauroyl-KDO2-lipid IV(A) => KDO2-lipid A. Reaction R05075. No gene is listed for this step.

Further reactions
* D-Arabinose 5-phosphate => 3-Deoxy-D-manno-octulosonate 8-phosphate. 3-Deoxy-D-manno-octulosonate 8-phosphate + Orthophosphate <=> Phosphoenolpyruvate + D-Arabinose 5-phosphate + H2O (R03254, EC 2.5.1.55). Catalysed by 2-dehydro-3-deoxyphosphooctonate aldolase (KDO 8-P synthase): AKL17_0700.
* 3-Deoxy-D-manno-octulosonate => CMP-3-deoxy-D-manno-octulosonate. CTP + 3-Deoxy-D-manno-octulosonate <=> Diphosphate + CMP-3-deoxy-D-manno-octulosonate (R03351, EC 2.7.7.38). Catalysed by 3-deoxy-manno-octulosonate cytidylyltransferase (CMP-KDO synthetase): AKL17_4310.
* Octadecanoyl-[acyl-carrier protein] + H. pylori KDO2-lipid IVA <=> Stearoyl-KDO2-lipid IVA + Acyl-carrier protein (R12193, EC 2.3.1.-). Catalysed by Kdo2-lipid IVA lauroyltransferase/acyltransferase: AKL17_1683.
* D-Arabinose 5-phosphate <=> D-Ribulose 5-phosphate (R01530, EC 5.3.1.13). Catalysed by arabinose-5-phosphate isomerase: AKL17_4294.
* 3-Deoxy-D-manno-octulosonyl-lipid IV(A) + CMP-3-deoxy-D-manno-octulosonate <=> Di[3-deoxy-D-manno-octulosonyl]-lipid IV(A) + CMP (R06285, EC 2.4.99.13). Catalysed by 3-deoxy-D-manno-octulosonic-acid transferase: AKL17_3489, AKL17_4615.
